Pathway: Peroxisome - Glutamicibacter halophytocola
KEGG pathway gar04146
Organism: Glutamicibacter halophytocola (Prokaryotes > Bacteria > Actinomycetota > Glutamicibacter)
Derived from the reference map by orthology, which does not show that the pathway is active here.
Class: Cellular Processes > Transport and catabolism

Peroxisomes are essential organelles that play a key role in redox signalling and lipid homeostasis. They contribute to many crucial metabolic processes such as fatty acid oxidation, biosynthesis of ether lipids and free radical detoxification. The biogenesis of peroxisomes starts with the early peroxins PEX3, PEX16 and PEX19 and proceeds via several steps. The import of membrane proteins into peroxisomes needs PEX19 for recognition, targeting and insertion via docking at PEX3. Matrix proteins in the cytosol are recognized by peroxisomal targeting signals (PTS) and transported to the docking complex at the peroxisomal membrane. Peroxisomes' deficiencies lead to severe and often fatal inherited peroxisomal disorders (PD). PDs are usually classified in two groups. The first group is disorders of peroxisome biogenesis which include Zellweger syndrome, and the second group is single peroxisomal enzyme deficiencies.

[Genes]
- AOZ07_08305: acyl-CoA dehydrogenase [K00232; EC 1.3.3.6]
- AOZ07_04320: long-chain fatty acid--CoA ligase [K01897; EC 6.2.1.3]
- AOZ07_06310: long-chain fatty acid--CoA ligase [K01897; EC 6.2.1.3]
- AOZ07_15135: AMP-dependent synthetase [K01897; EC 6.2.1.3]
- AOZ07_10945: hypothetical protein [K03426; EC 3.6.1.22]
- AOZ07_05455: alanine--glyoxylate aminotransferase [K00830; EC 2.6.1.44, 2.6.1.45, 2.6.1.51]
- AOZ07_09820: ABC transporter substrate-binding protein [K00273; EC 1.4.3.3]
- AOZ07_03765: isocitrate dehydrogenase [K00031; EC 1.1.1.42]
- AOZ07_07730: hydroxymethylglutaryl-CoA lyase [K01640; EC 4.1.3.4]
- AOZ07_07670: catalase [K03781; EC 1.11.1.6]
- AOZ07_09880: superoxide dismutase [K04564; EC 1.15.1.1]
